Isoprenoid biosynthesis in Pasteurella multocida sub multocida Pm70

Genome GCF_000006825.1 (Gammaproteobacteria); 11 of 18 orthologous groups present.

- GlpA, Glycerol-3-phosphate dehydrogenase (COG0578; EC 1.1.5.3): PM_RS07465 (WP_010907165.1, 563 aa)
- GpsA, Glycerol-3-phosphate dehydrogenase (COG0240; EC 1.1.1.94): PM_RS07410 (WP_005717960.1, 337 aa)
- DAK1, Dihydroxyacetone kinase (COG2376; EC 2.7.1.29;EC 2.7.1.121): PM_RS08555 (WP_014668511.1, 208 aa), PM_RS08560 (WP_005718532.1, 334 aa)
- LldD, Isopentenyl-diphosphate delta-isomerase (COG1304; EC 5.3.3.2): PM_RS01470 (WP_005724778.1, 388 aa)
- Dxr, 1-deoxy-D-xylulose 5-phosphate reductoisomerase (COG0743; EC 1.1.1.267): PM_RS10320 (WP_010907437.1, 405 aa)
- IspA, Geranylgeranyl pyrophosphate synthase (COG0142; EC 2.5.1.10): PM_RS01790 (WP_016533676.1, 323 aa), PM_RS02770 (WP_005751409.1, 295 aa)
- IspD, 2-C-methyl-D-erythritol 4-phosphate cytidylyltransferase (COG1211; EC 2.7.7.60): PM_RS08350 (WP_005718423.1, 238 aa)
- IspE, 4-diphosphocytidyl-2-C-methyl-D-erythritol 2-phosphate synthase (COG1947; EC 2.7.1.148): PM_RS01255 (WP_005724298.1, 295 aa)
- IspF, 2-C-methyl-D-erythritol 2,4-cyclodiphosphate synthase (COG0245; EC 4.6.1.12): PM_RS08355 (WP_010907251.1, 158 aa)
- IspG, 4-hydroxy-3-methylbut-2-enyl diphosphate synthase IspG/GcpE (COG0821; EC 1.17.7.1;EC 1.17.7.3): PM_RS10430 (WP_005719572.1, 367 aa)
- IspH, 4-Hydroxy-3-methylbut-2-enyl diphosphate reductase IspH (COG0761; EC 1.17.7.4): PM_RS08635 (WP_010907279.1, 314 aa)
Not found in this genome: GldA (COG0371), PksG (COG3425), HMG1 (COG1257), ERG12 (COG1577), ERG8 (COG3890), MVD1 (COG3407), Idi (COG1443)
